Organism: Sphingobium ummariense RL-3. Proteins placed by automatic annotation (unreviewed entries).

Member: D-alanine--D-alanine ligase (EC 6.3.2.4). Genes: ddl (M529_13435, T0J472)
  2 D-alanine + ATP = D-alanyl-D-alanine + ADP + phosphate + H(+) [RHEA:11224]
Member: UDP-N-acetylmuramate dehydrogenase (EC 1.3.1.98). Genes: murB (M529_13440, T0KDJ5)
  UDP-N-acetyl-alpha-D-muramate + NADP(+) = UDP-N-acetyl-3-O-(1-carboxyvinyl)-alpha-D-glucosamine + NADPH + H(+) [RHEA:12248]
Member: glutamate racemase (EC 5.1.1.3). Genes: murI (M529_20400, T0J0B2)
  L-glutamate = D-glutamate [RHEA:12813]
Member: UDP-N-acetylmuramoyl-L-alanine--D-glutamate ligase (EC 6.3.2.9). Genes: murD (M529_13460, T0J480)
  UDP-N-acetyl-alpha-D-muramoyl-L-alanine + D-glutamate + ATP = UDP-N-acetyl-alpha-D-muramoyl-L-alanyl-D-glutamate + ADP + phosphate + H(+) [RHEA:16429]
Member: UDP-N-acetylglucosamine 1-carboxyvinyltransferase (EC 2.5.1.7). Genes: murA (M529_15375, T0IZY5)
  phosphoenolpyruvate + UDP-N-acetyl-alpha-D-glucosamine = UDP-N-acetyl-3-O-(1-carboxyvinyl)-alpha-D-glucosamine + phosphate [RHEA:18681]
Member: UDP-N-acetylmuramate--L-alanine ligase (EC 6.3.2.8). Genes: murC (M529_13445, T0K4P3)
  UDP-N-acetyl-alpha-D-muramate + L-alanine + ATP = UDP-N-acetyl-alpha-D-muramoyl-L-alanine + ADP + phosphate + H(+) [RHEA:23372]
Member: UDP-N-acetylmuramoyl-L-alanyl-D-glutamate--2,6-diaminopimelate ligase (EC 6.3.2.13). Genes: murE (M529_13480, T0J120)
  UDP-N-acetyl-alpha-D-muramoyl-L-alanyl-D-glutamate + meso-2,6-diaminopimelate + ATP = UDP-N-acetyl-alpha-D-muramoyl-L-alanyl-gamma-D-glutamyl-meso-2,6-diaminopimelate + ADP + phosphate + H(+) [RHEA:23676]
Member: peptidoglycan glycosyltransferase (EC 2.4.99.28). Genes: M529_17185 (T0IQB9), mtgA (M529_14540, T0J3U6), M529_07405 (T0J7P0), M529_10425 (T0K6B5), mrdB (M529_21360, T0K9R4)
  [GlcNAc-(1->4)-Mur2Ac(oyl-L-Ala-gamma-D-Glu-L-Lys-D-Ala-D-Ala)](n)-di-trans,octa-cis-undecaprenyl diphosphate + beta-D-GlcNAc-(1->4)-Mur2Ac(oyl-L-Ala-gamma-D-Glu-L-Lys-D-Ala-D-Ala)-di-trans,octa-cis-undecaprenyl diphosphate = [GlcNAc-(1->4)-Mur2Ac(oyl-L-Ala-gamma-D-Glu-L-Lys-D-Ala-D-Ala)](n+1)-di-trans,octa-cis-undecaprenyl diphosphate + di-trans,octa-cis-undecaprenyl diphosphate + H(+) [RHEA:23708]
Member: UDP-N-acetylmuramoyl-tripeptide--D-alanyl-D-alanine ligase (EC 6.3.2.10). Genes: murF (M529_13470, T0K4Q2)
  D-alanyl-D-alanine + UDP-N-acetyl-alpha-D-muramoyl-L-alanyl-gamma-D-glutamyl-meso-2,6-diaminopimelate + ATP = UDP-N-acetyl-alpha-D-muramoyl-L-alanyl-gamma-D-glutamyl-meso-2,6-diaminopimeloyl-D-alanyl-D-alanine + ADP + phosphate + H(+) [RHEA:28374]
Member: phospho-N-acetylmuramoyl-pentapeptide-transferase (EC 2.7.8.13). Genes: mraY (M529_13465, T0KDJ9)
  UDP-N-acetyl-alpha-D-muramoyl-L-alanyl-gamma-D-glutamyl-meso-2,6-diaminopimeloyl-D-alanyl-D-alanine + di-trans,octa-cis-undecaprenyl phosphate = di-trans,octa-cis-undecaprenyl diphospho-N-acetyl-alpha-D-muramoyl-L-alanyl-D-glutamyl-meso-2,6-diaminopimeloyl-D-alanyl-D-alanine + UMP [RHEA:28386]
Member: undecaprenyldiphospho-muramoylpentapeptide beta-N-acetylglucosaminyltransferase (EC 2.4.1.227). Genes: murG (M529_13450, T0IS28)
  di-trans,octa-cis-undecaprenyl diphospho-N-acetyl-alpha-D-muramoyl-L-alanyl-D-glutamyl-meso-2,6-diaminopimeloyl-D-alanyl-D-alanine + UDP-N-acetyl-alpha-D-glucosamine = di-trans,octa-cis-undecaprenyl diphospho-[N-acetyl-alpha-D-glucosaminyl-(1->4)]-N-acetyl-alpha-D-muramoyl-L-alanyl-D-glutamyl-meso-2,6-diaminopimeloyl-D-alanyl-D-alanine + UDP + H(+) [RHEA:31227]
Other members. Genes: M529_10865 (T0ITX5), M529_09195 (T0J374), M529_00615 (T0J887), M529_10000 (T0KFV5), M529_06930 (T0KHT5), M529_04865 (T0KJ44), murJ (M529_00265, T0KL24)

Pathway: peptidoglycan biosynthesis (cell wall biogenesis) in Sphingobium ummariense RL-3.
